PpGpp biosynthesis in Acidaminobacter hydrogenoformans DSM 2784

Class: Purine metabolism. Proteins placed by automatic annotation (unreviewed entries).

Sub-pathway: ppGpp from GTP
Step 1 of 2: GTP diphosphokinase (EC 2.7.6.5). Genes: SAMN03080599_01233 (A0A1G5RW78)
  GTP + ATP = guanosine 3'-diphosphate 5'-triphosphate + AMP [RHEA:22088]

Not placed at a step:
Other members. Genes: SAMN03080599_02666 (A0A1G5S655)
